# Secondary metabolism > phenolics > flavonoid biosynthesis > polyketide/acetate pathway > enoyl-CoA hydratase (ECH)

Organism: Chenopodium quinoa
Source: MapMan bin assignment (MapMan store resource 546)

Genes assigned to this bin (2):
- aur62015133-ra
- aur62017594-ra

Identifier: 9.2.2.1.1
Parent bin: Secondary metabolism > phenolics > flavonoid biosynthesis > polyketide/acetate pathway
